A pathway in Danio rerio.

How the pathway is wired:
- RTK -> PI3K
- PI3K -> LO018430.2
- LO018430.2 -| tsc1a:CABZ01067150.2 complex
- LO018430.2 -> deptor:mlst8:mtor:rptor:akt1s1 complex
- tsc1a:CABZ01067150.2 complex -| RHEB (PMID 23792563)
- RHEB -> deptor:mlst8:mtor:rptor:akt1s1 complex (with sqstm1; PMID 23792563)
- deptor:mlst8:mtor:rptor:akt1s1 complex -> Cell migration and invasion ([Protein translation]) (dashed line)
- deptor:mlst8:mtor:rptor:akt1s1 complex -> hif1ab
- deptor:mlst8:mtor:rptor:akt1s1 complex -> (kcnj2a, EFCAB3, ENPP3, [Cell proliferation], BX571768.1, bhlhe41, cdh13, cep290, ksr1a, pgbd5, plod2, sspn, rapgef5b, zeb1a, tox2) (dashed line)
- hif1ab -> hif1ab {Ub} (promoted by vhl)
- hif1ab -> hif1ab:arnt complex (promoted by arnt [nucleus])
- hif1ab {Ub} -> degradation
- hif1ab:arnt complex -> hif1ab:arnt:ep300b:crebbpa complex (promoted by (ep300b, crebbpa))
- hif1ab:arnt:ep300b:crebbpa complex drives transcription or translation of LO018309.1 (LOC571431) [nucleus] (PDGFB and TGFB1,2,3 as targets of HIF1A based on KEGG (http://www.genome.jp/kegg-bin/show_pathway?hsa05211))
- hif1ab:arnt:ep300b:crebbpa complex drives transcription or translation of slc2a1b [nucleus] (PDGFB and TGFB1,2,3 as targets of HIF1A based on KEGG (http://www.genome.jp/kegg-bin/show_pathway?hsa05211))
- hif1ab:arnt:ep300b:crebbpa complex drives transcription or translation of (vegfaa, pdgfbb) (PDGFB and TGFB1,2,3 as targets of HIF1A based on KEGG (http://www.genome.jp/kegg-bin/show_pathway?hsa05211))
- hif1ab:arnt:ep300b:crebbpa complex drives transcription or translation of pkma [nucleus] (PDGFB and TGFB1,2,3 as targets of HIF1A based on KEGG (http://www.genome.jp/kegg-bin/show_pathway?hsa05211))
- LO018309.1 (LOC571431) [nucleus] -> (kcnj2a, EFCAB3, ENPP3, [Cell proliferation], BX571768.1, bhlhe41, cdh13, cep290, ksr1a, pgbd5, plod2, sspn, rapgef5b, zeb1a, tox2) (dashed line)
- slc2a1b [nucleus] -> (HK3, [Glycolysis], hk1, hk2, gpia, pfklb, pfkpa, pfkma, aldoab, aldob, aldoca, tpi1b, gapdh, pgk1, PGM1, pgm2, eno1a, eno2, eno3, phgdh, psat1, psph, shmt1, shmt2, SDS, sdsl, pklr, ldha, ldhbb, ldhd, LDHC, pkma) (dashed line)
- pkma [nucleus] -> stat3 {P at Tyr705} [nucleus] (PMID 22306293)
- stat3 {P at Tyr705} [nucleus] drives transcription or translation of (map2k5, hif1ab) (inhibited by pbrm1 [nucleus]; PMID 24058770, 28329682)
- grb10b {Me} -| PI3K (PMID 23792563)
- AMPK -| (acaca, acacb) (PMID 23792563)
- AMPK -> CABZ01067150.2 (AMPK phosphorylates TSC2 (https://www.ncbi.nlm.nih.gov/pmc/articles/PMC2735030/); PMID 23792563)
- (acaca, acacb) -> (fasn, [Fatty acid synthesis], aclyb, mdh1aa, CABZ01025780.1)
- Glucose -> dre-mir-21-1 {Me} (PMID 21613227)
- dre-mir-21-1 {Me} -| ptenb (PMID 23792563)
- ptenb -| PI3K
- (PT-2385, ARO-HIF2, Belzutifan) -| hif1ab
- vegfaa [nucleus] -> (pdgfra, flt1, [Angiogenesis], pdgfrb, kdr) (dashed line)
- pdgfbb [nucleus] -> (pdgfra, flt1, [Angiogenesis], pdgfrb, kdr) (dashed line; http://www.genome.jp/kegg-bin/show_pathway?hsa05211)
- hif1ab [nucleus] -> hif1ab (PMID 24058770)
- H3 {Me at K9, Me at K36} [nucleus] => H3 [nucleus] (promoted by (SETD2, kdm4c))
- H3 [nucleus] -> Genomic instability and aneuploidy Deficiency of DNA mismatch repair system [nucleus] (dashed line)
- H2 {Ub at K119} [nucleus] => H2 [nucleus] (promoted by (pbrm1, bap1))
- H2 [nucleus] -> Genomic instability and aneuploidy Deficiency of DNA mismatch repair system [nucleus] (dashed line)

Members (78): deptor, acaca, kcnj2a, fasn, pdgfra, flt1, map2k5, stat3, LOC571431, BX571768.1, LO018430.2, mlst8, sqstm1, mtor, rptor, tsc1a, ep300b, grb10b, dre-mir-21-1, ptenb, slc2a1b, vegfaa, rheb, vhl, hif1ab, arnt, pbrm1, setd2, bap1, kdm4c, CABZ01067150.2, pdgfbb, crebbpa, akt1s1, acacb, aclyb, mdh1aa, CABZ01025780.1, hk1, hk2, gpia, pfklb, pfkpa, pfkma, aldoab, aldob, aldoca, tpi1b, gapdh, pgk1, pgm1, pgm2, eno1a, eno2, eno3, phgdh, psat1, psph, shmt1, shmt2, sdsl, pklr, ldha, ldhbb, ldhd, pkma, pdgfrb, kdr, bhlhe41, cdh13, cep290, ksr1a, pgbd5, plod2, sspn, rapgef5b, zeb1a, tox2

Compounds: PT-2385, Glucose, ARO-HIF2, Belzutifan

This is the pathway: Clear cell renal cell carcinoma pathways
Danio rerio pathway, WikiPathways WP4018
This pathway was inferred from Homo sapiens pathway WP4018.gpml (WP4018_r142395) with a 85.0% conversion rate.
Classified as: kidney proximal convoluted tubule epithelial cell; signaling pathway; kidney cell; clear cell renal cell carcinoma

Inactivation of VHL due to mutation or DNA methylation is an early event in ccRCC that leads to accumulation of the transcription factor HIF-α, which dimerizes with HIF-β and translocates to the nucleus. The resulting HIF-α–HIF-β-induced up-regulation of downstream genes promotes cell proliferation, glucose uptake, glycolysis, and angiogenesis. 

Mutations in chromatin remodelers and histone modifiers including PBRM1, SETD2, BAP1 and KDM5C lead to global abnormal gene expression patterns, and deficiency in DNA repair, which contributes to genomic instability. 

Activation of PI3K–mTOR signaling promotes cell proliferation and tumor aggression, and increases translation of HIF-α, leading to enhanced HIF-α-mediated gene expression. The proposed development pattern of ccRCC is based on tumor evolution analyses and current understanding of genomic variation.

Description adapted from "Precision medicine from the renal cancer genome", Riazalhosseini and Lathrop.

Additional sources of information:
mTORC1 complex is based on Wikipedia. PDGFB and TGFB as targets of HIF1A based on KEGG. 
Phosphorylation sites were added based on information from PhosphoSitePlus (R), www.phosphosite.org.

Linked pathways: Fatty acid synthesis; Cell proliferation; Glycolysis; Protein translation; Angiogenesis
Diagram labels: Activation of PI3K-mTOR pathway; Proteasome degradation; Nucleus; Malfunction of epigenetic machinery
Literature for components:
- PT-2385: PMID 40677703
- ARO-HIF2: PMID 40677703
- Belzutifan: PMID 40677703
- pdgfbb: PMID 40677703
References:
- Dey N et al. (2011) MicroRNA-21 orchestrates high glucose-induced signals to TOR complex 1, resulting in renal cell pathology in diabetes. J Biol Chem. PMID 21613227
- Nargund AM et al. (2017) The SWI/SNF Protein PBRM1 Restrains VHL-Loss-Driven Clear Cell Renal Cell Carcinoma. Cell Rep. PMID 28329682
- Gao X et al. (2012) Pyruvate kinase M2 regulates gene transcription by acting as a protein kinase. Mol Cell. PMID 22306293
- Hornbeck PV et al. (2015) PhosphoSitePlus, 2014: mutations, PTMs and recalibrations. Nucleic Acids Res. PMID 25514926
- (2013) Comprehensive molecular characterization of clear cell renal cell carcinoma. Nature. PMID 23792563
- Wang B et al. (2025) Advances in immunotherapy and targeted therapy for advanced clear-cell renal cell carcinoma: current strategies and future directions. Front Immunol. PMID 40677703
- Von Roemeling CA et al. (2014) Functional genomics identifies novel genes essential for clear cell renal cell carcinoma tumor cell proliferation and migration. Oncotarget. PMID 24979721
- Riazalhosseini Y et al. (2016) Precision medicine from the renal cancer genome. Nat Rev Nephrol. PMID 27694978
- Demaria M et al. (2012) PKM2, STAT3 and HIF-1α: The Warburg's vicious circle. JAKSTAT. PMID 24058770